Carbohydrate metabolism > nucleotide sugar biosynthesis > GDP-L-fucose biosynthesis > de novo biosynthesis > GDP-L-fucose synthase
Marchantia polymorpha, MapMan bin assignment (MapMan store resource 538)

Identifier: 3.13.2.1.2
Parent bin: Carbohydrate metabolism > nucleotide sugar biosynthesis > GDP-L-fucose biosynthesis > de novo biosynthesis

Genes assigned to this bin (1):
- mapoly0064s0048
